Organism: Zea mays M37W
Source: MaizeGDB_E2P2_M37W E2P2 pathway table (computationally predicted pathway/genome database)

Reactions in order:
1. H2O + β-D-fructose 2,6-bisphosphate => phosphate + β-D-fructofuranose 6-phosphate (EC 3.1.3.46)
   enzyme: fructose-2,6-bisphosphate 2-phosphatase, encoded by Zm00032ab014170
   follows step 2
2. β-D-fructofuranose 6-phosphate + ATP => H+ + β-D-fructose 2,6-bisphosphate + ADP (EC 2.7.1.105)
   enzyme: 6-phosphofructo-2-kinase, encoded by Zm00032ab014170, Zm00032ab293860

Genes (2): Zm00032ab014170, Zm00032ab293860

This is the pathway fructose 2,6-bisphosphate biosynthesis

Identifier: PWY66-423
Pathway class: Metabolic Regulator Biosynthesis
Evidence in the reference record: computational

Summary (from the reference record of this pathway):
General Background Fructose-2,6-bisphosphate is a potent allosteric regulator with dual simultaneous functions. It is an activator of phosphofructokinase and an inhibitor of fructose-1,6-bisphosphatase, the key rate-limiting enzymes of glycolysis and gluconeogenesis, respectively [PMID 1657152, 8393580, 7574501]. In plants β-D-fructose 2,6-bisphosphate is a key regulator of primary carbohydrate metabolism in photosynthetic tissues [PMID 10899575]. An increased concentration of intracellular β-D-fructose 2,6-bisphosphate increases glycolytic flux, while at low concentrations of the metabolite, there is a net increase in gluconeogenic flux [PMID 12379646]. The metabolic role of β-D-fructose 2,6-bisphosphate has great potential for therapeutic intervention in type II diabetes [PMID 11165514]. About this Pathway Mammals and plants have bifunctional 6-phosphofructo-2-kinase/fructose-2,6-bisphosphatases (PFK/FBPases) that catalyze both the synthesis and degradation of β-D-fructose 2,6-bisphosphate due to two independent catalytic domains in a single polypeptide chain. The kinase domain is localized within the amino-terminal part of the enzyme, and the bisphosphatase domain is in the carboxy-terminal region [PMID 16839880].TIGAR, a novel p53-inducible protein, only catalyzes the dephosphorylation of β-D-fructose 2,6-bisphosphate. In fungi two different enzymes catalyze the two functions. It has been suggested that the primary role of the enzyme is protection against oxidative stress [PMID 16839880]. It increases flux through gluconeogenesis, which increases the isomerization of β-D-fructofuranose 6-phosphate to D-glucopyranose 6-phosphate. The latter metabolite is diverted into the pentose phosphate pathway resulting in the generation of NADPH required for glutathione-peroxide redox reactions and glutathione-glutaredoxin redox reactions and production of glutathione, an important anti-oxidant.
